Organism: Leptospira borgpetersenii serovar Hardjo-bovis str. JB197. Proteins placed by automatic annotation (unreviewed entries).

Sub-pathway: spermidine from putrescine
Step 1 of 1: spermidine synthase (EC 2.5.1.16). Genes: speE (LBJ_4228, Q04NB3), speE (LBJ_2595, Q04PZ9)
  S-adenosyl 3-(methylsulfanyl)propylamine + putrescine = S-methyl-5'-thioadenosine + spermidine + H(+) [RHEA:12721]

Pathway: spermidine biosynthesis (amine and polyamine biosynthesis) in Leptospira borgpetersenii serovar Hardjo-bovis str. JB197.
